Threonine biosynthesis in Methylosinus trichosporium OB3b

Genome GCF_002752655.1 (Alphaproteobacteria); 2 of 3 orthologous groups present.

- SrkA, Homoserine kinase (COG2334; EC 2.7.1.39): CQW49_RS17575 (WP_003608330.1, 320 aa)
- ThrC, Threonine synthase (COG0498; EC 4.2.3.1): CQW49_RS10025 (WP_003614109.1, 470 aa)
Not found in this genome: ThrB (COG0083)
